# RNA biosynthesis > transcriptional regulation > transcription factor (TCX/CPP)

Organism: Cenchrus purpureus
Source: MapMan bin assignment (PLAZA 5.0)

Genes assigned to this bin (18):
GWHGAORA014515 GWHGAORA044888 GWHGAORA031519 GWHGAORA065325 GWHGAORA038487 GWHGAORA010222 GWHGAORA003518 GWHGAORA034768 GWHGAORA038498 GWHGAORA043926 GWHGAORA046827 GWHGAORA065324 GWHGAORA003531 GWHGAORA016184 GWHGAORA034767 GWHGAORA051689 GWHGAORA010035 GWHGAORA018927

Identifier: 15.5.9
Parent bin: RNA biosynthesis > transcriptional regulation
